Fructose and mannose metabolism - Verrucomicrobia bacterium S94
KEGG pathway vbs00051
Organism: Verrucomicrobia bacterium S94 (Prokaryotes > Bacteria > Verrucomicrobiota > unclassified Verrucomicrobia)
Genes are placed on KEGG's reference pathway by orthology. The organism may not use every step.
Class: Metabolism > Carbohydrate metabolism

[GDP-Man biosynthesis, Man => GDP-Man (module M01015, complete in this genome)]
1. D-Mannose => D-Mannose 6-phosphate. ATP + D-Mannose <=> ADP + D-Mannose 6-phosphate (R01326, EC 2.7.1.1). Catalysed by hexokinase: EGM51_09285, EGM51_09290.
2. D-Mannose 6-phosphate <=> D-Mannose 1-phosphate (R01818, EC 5.4.2.8). Catalysed by phosphomannomutase: EGM51_07000.
3. D-Mannose 1-phosphate => GDP-mannose. GTP + D-Mannose 1-phosphate <=> Diphosphate + GDP-mannose (R00885, EC 2.7.7.13). Catalysed by mannose-1-phosphate guanylyltransferase: EGM51_07210.

[GDP-L-Fuc biosynthesis, GDP-Man => GDP-L-Fuc (module M01016, complete in this genome)]
1. GDP-mannose => GDP-4-dehydro-6-deoxy-D-mannose. GDP-mannose <=> GDP-4-dehydro-6-deoxy-D-mannose + H2O (R00888, EC 4.2.1.47). Catalysed by GDPmannose 4,6-dehydratase: gmd (EGM51_08040).
2. GDP-4-dehydro-6-deoxy-D-mannose => GDP-L-fucose. GDP-L-fucose + NADP+ <=> GDP-4-dehydro-6-deoxy-D-mannose + NADPH + H+ (R05692, EC 1.1.1.271). Catalysed by GDP-L-fucose synthase: EGM51_08030.

[Further reactions]
D-Fructose 6-phosphate <=> D-Mannose 6-phosphate. D-Mannose 6-phosphate <=> D-Fructose 6-phosphate (R00772, EC 5.3.1.8). Catalysed by mannose-6-phosphate isomerase: EGM51_01960.
D-Fructose => D-Fructose 6-phosphate. ATP + D-Fructose <=> ADP + D-Fructose 6-phosphate (R00760, EC 2.7.1.1, 2.7.1.4). Catalysed by hexokinase: EGM51_09285, EGM51_09290; fructokinase: EGM51_11755.
D-Fructose 6-phosphate => D-Fructose 1,6-bisphosphate. ATP + D-Fructose 6-phosphate <=> ADP + D-Fructose 1,6-bisphosphate (R00756, EC 2.7.1.11). Catalysed by 6-phosphofructokinase 1: EGM51_16775, EGM51_13735; ATP-dependent phosphofructokinase / diphosphate-dependent phosphofructokinase: EGM51_06525.
D-Fructose 6-phosphate <=> D-Fructose 1,6-bisphosphate. Diphosphate + D-Fructose 6-phosphate <=> Orthophosphate + D-Fructose 1,6-bisphosphate (R00764, EC 2.7.1.90). Catalysed by ATP-dependent phosphofructokinase / diphosphate-dependent phosphofructokinase: EGM51_06525.
D-Fructose 1,6-bisphosphate <=> D-Glyceraldehyde 3-phosphate. D-Fructose 1,6-bisphosphate <=> Glycerone phosphate + D-Glyceraldehyde 3-phosphate (R01068, EC 4.1.2.13). Catalysed by fructose-bisphosphate aldolase, class II: EGM51_06160, fbaA (EGM51_17680).
D-Glyceraldehyde 3-phosphate <=> Glycerone phosphate (R01015, EC 5.3.1.1). Catalysed by triosephosphate isomerase (TIM): EGM51_07565.
D-Fructose 1-phosphate <=> Glycerone phosphate + D-Glyceraldehyde (R02568, EC 4.1.2.13). Catalysed by fructose-bisphosphate aldolase, class II: EGM51_06160, fbaA.
D-Fructose => D-Fructose 1-phosphate. Protein N(pi)-phospho-L-histidine + D-Fructose <=> Protein histidine + D-Fructose 1-phosphate (R03232, EC 2.7.1.202). Catalysed by fructose PTS system EIIBC or EIIC component: EGM51_12745, EGM51_02245.
D-Sorbitol <=> D-Fructose. D-Sorbitol + NAD+ <=> D-Fructose + NADH + H+ (R00875, EC 1.1.1.14). Catalysed by L-iditol 2-dehydrogenase: EGM51_07860.
alpha-D-Glucose <=> D-Fructose (R00878, EC 5.3.1.5). Catalysed by xylose isomerase: xylA (EGM51_14800).
Mannitol <=> D-Fructose. Mannitol + NAD+ <=> D-Fructose + NADH + H+ (R00868, EC 1.1.1.67). Catalysed by mannitol 2-dehydrogenase: EGM51_11745.

[Modules complete in this genome]
GDP-L-Fuc biosynthesis, GDP-Man => GDP-L-Fuc (M01016)
GDP-Man biosynthesis, Man => GDP-Man (M01015)
GDP-Man biosynthesis, Fru-6P => GDP-Man (M01000)
